Base excision repair - Euwallacea similis
KEGG pathway esim03410
Organism: Euwallacea similis (Eukaryotes > Animals > Insects > Coleoptera)
The steps and any description are KEGG's general ones. This genome's genes are matched to them by orthology.
Class: Genetic Information Processing > Replication and repair

Base excision repair (BER) is the predominant DNA damage repair pathway for the processing of small base lesions, derived from oxidation and alkylation damages. BER is normally defined as DNA repair initiated by lesion-specific DNA glycosylases and completed by either of the two sub-pathways: short-patch BER where only one nucleotide is replaced and long-patch BER where 2-13 nucleotides are replaced. Each sub-pathway of BER relies on the formation of protein complexes that assemble at the site of the DNA lesion and facilitate repair in a coordinated fashion. This process of complex formation appears to provide an increase in specificity and efficiency to the BER pathway, thereby facilitating the maintenance of genome integrity by preventing the accumulation of highly toxic repair intermediates.

Genes
Ogg1 (136408064): (RefSeq) N-glycosylase/DNA lyase [K03660; EC 3.2.2.-, 4.2.99.18]
136410079: endonuclease III-like protein 1 [K10773; EC 3.2.2.-, 4.2.99.18]
136412449: endonuclease III-like [K10773; EC 3.2.2.-, 4.2.99.18]
Smug (136408428): (RefSeq) single-strand selective monofunctional uracil DNA glycosylase [K10800; EC 3.2.2.-]
136411298: DNA-3-methyladenine glycosylase-like [K03652; EC 3.2.2.21]
136415127: uncharacterized protein [K10801; EC 3.2.2.-]
Tdg (136410228): (RefSeq) uncharacterized protein Tdg isoform X1 [K20813; EC 3.2.2.29]
Rrp1 (136419951): (RefSeq) DNA repair nuclease APEX1 isoform X1 [K10771; EC 3.1.11.2]
PNKP (136419696): (RefSeq) uncharacterized protein F21D5.5 [K08073; EC 3.1.3.32, 2.7.1.78]
136408419: probable tyrosyl-DNA phosphodiesterase [K10862; EC 3.1.4.-]
136414788: uncharacterized protein [K10862; EC 3.1.4.-]
136416255: probable tyrosyl-DNA phosphodiesterase isoform X1 [K10862; EC 3.1.4.-]
136412562: DNA polymerase beta-like isoform X1 [K02330; EC 2.7.7.7, 4.2.99.-]
Parp1 (136415364): (RefSeq) poly [ADP-ribose] polymerase [K24070; EC 2.4.2.30]
136409499: poly(ADP-ribose) glycohydrolase-like [K07759; EC 3.2.1.143]
136416000: uncharacterized protein isoform X1 [K07759; EC 3.2.1.143]
136410059: ADP-ribosylhydrolase ARH3-like [K11687; EC 3.2.1.143]
136418379: ADP-ribosylhydrolase ARH3-like [K11687; EC 3.2.1.143]
Aptx (136413157): (RefSeq) aprataxin [K10863; EC 3.6.1.70, 3.6.1.71, 3.6.1.72]
XRCC1 (136408612): (RefSeq) DNA repair protein XRCC1 [K10803]
tam (136419774): (RefSeq) DNA polymerase subunit gamma-1, mitochondrial [K02332; EC 2.7.7.7]
DNApol-gamma35 (136414329): (RefSeq) DNA polymerase subunit gamma-2, mitochondrial isoform X1 [K02333]
DNAlig3 (136410280): (RefSeq) DNA ligase 3 [K10776; EC 6.5.1.1]
PolD1 (136413270): (RefSeq) DNA polymerase delta catalytic subunit [K02327; EC 2.7.7.7]
PolD2 (136408846): (RefSeq) DNA polymerase delta subunit 2 [K02328]
136410262: DNA polymerase delta subunit 3-like [K03504]
DNApol-epsilon255 (136408705): (RefSeq) DNA polymerase epsilon catalytic subunit 1 [K02324; EC 2.7.7.7]
DNApol-epsilon58 (136410974): (RefSeq) DNA polymerase epsilon subunit 2 [K02325; EC 2.7.7.7]
Chrac-14 (136415644): (RefSeq) DNA polymerase epsilon subunit 3 [K02326; EC 2.7.7.7]
PolE4 (136410025): (RefSeq) DNA polymerase epsilon subunit 4 [K03506; EC 2.7.7.7]
PCNA (136410983): (RefSeq) proliferating cell nuclear antigen [K04802]
Gnf1 (136418817): (RefSeq) replication factor C subunit 1 [K10754]
136419200: replication factor C subunit 4 [K10755]
RfC4 (136419287): (RefSeq) replication factor C subunit 2 [K10755]
RfC38 (136408655): (RefSeq) replication factor C subunit 3 [K10756]
RfC3 (136414257): (RefSeq) replication factor C subunit 5 [K10756]
Fen1 (136414787): (RefSeq) flap endonuclease 1 [K04799; EC 3.1.-.-]
DNAlig1 (136411574): (RefSeq) DNA ligase 1 isoform X1 [K10747; EC 6.5.1.1, 6.5.1.6, 6.5.1.7]
